Pathway: Fatty acid degradation - Elizabethkingia ursingii
KEGG pathway ego00071
Organism: Elizabethkingia ursingii (Prokaryotes > Bacteria > Bacteroidota > Elizabethkingia)
Projected from a reference pathway through KEGG orthologs, so not all of it need apply to this organism.
Class: Metabolism > Lipid metabolism

Reactions:
* (S)-3-Hydroxyhexadecanoyl-CoA <=> 3-Oxopalmitoyl-CoA. (S)-3-Hydroxyhexadecanoyl-CoA + NAD+ <=> 3-Oxopalmitoyl-CoA + NADH + H+ (R04737, EC 1.1.1.35). Catalysed by 3-hydroxyacyl-CoA dehydrogenase: BBD34_00260.
* 3-Oxopalmitoyl-CoA <=> Tetradecanoyl-CoA + Acetyl-CoA. Tetradecanoyl-CoA + Acetyl-CoA <=> CoA + 3-Oxopalmitoyl-CoA (R03991, EC 2.3.1.16). Catalysed by acetyl-CoA acyltransferase: BBD34_00250.
* (S)-3-Hydroxytetradecanoyl-CoA <=> 3-Oxotetradecanoyl-CoA. (S)-3-Hydroxytetradecanoyl-CoA + NAD+ <=> 3-Oxotetradecanoyl-CoA + NADH (R04739, EC 1.1.1.35). Catalysed by 3-hydroxyacyl-CoA dehydrogenase: BBD34_00260.
* 3-Oxotetradecanoyl-CoA <=> Lauroyl-CoA + Acetyl-CoA. Lauroyl-CoA + Acetyl-CoA <=> CoA + 3-Oxotetradecanoyl-CoA (R03858, EC 2.3.1.16). Catalysed by acetyl-CoA acyltransferase: BBD34_00250.
* (S)-3-Hydroxydodecanoyl-CoA <=> 3-Oxododecanoyl-CoA. (S)-3-Hydroxydodecanoyl-CoA + NAD+ <=> 3-Oxododecanoyl-CoA + NADH + H+ (R04741, EC 1.1.1.35). Catalysed by 3-hydroxyacyl-CoA dehydrogenase: BBD34_00260.
* 3-Oxododecanoyl-CoA <=> Decanoyl-CoA + Acetyl-CoA. Decanoyl-CoA + Acetyl-CoA <=> CoA + 3-Oxododecanoyl-CoA (R04742, EC 2.3.1.16). Catalysed by acetyl-CoA acyltransferase: BBD34_00250.
* (S)-Hydroxydecanoyl-CoA <=> 3-Oxodecanoyl-CoA. (S)-Hydroxydecanoyl-CoA + NAD+ <=> 3-Oxodecanoyl-CoA + NADH + H+ (R04743, EC 1.1.1.35). Catalysed by 3-hydroxyacyl-CoA dehydrogenase: BBD34_00260.
* 3-Oxodecanoyl-CoA <=> Octanoyl-CoA + Acetyl-CoA. Octanoyl-CoA + Acetyl-CoA <=> CoA + 3-Oxodecanoyl-CoA (R03778, EC 2.3.1.16). Catalysed by acetyl-CoA acyltransferase: BBD34_00250.
* (S)-3-Hydroxyoctanoyl-CoA <=> 3-Oxooctanoyl-CoA. (S)-3-Hydroxyoctanoyl-CoA + NAD+ <=> 3-Oxooctanoyl-CoA + NADH + H+ (R04745, EC 1.1.1.35). Catalysed by 3-hydroxyacyl-CoA dehydrogenase: BBD34_00260.
* 3-Oxooctanoyl-CoA <=> Hexanoyl-CoA + Acetyl-CoA. Hexanoyl-CoA + Acetyl-CoA <=> CoA + 3-Oxooctanoyl-CoA (R04747, EC 2.3.1.16). Catalysed by acetyl-CoA acyltransferase: BBD34_00250.
* (S)-Hydroxyhexanoyl-CoA <=> 3-Oxohexanoyl-CoA. (S)-Hydroxyhexanoyl-CoA + NAD+ <=> 3-Oxohexanoyl-CoA + NADH + H+ (R04748, EC 1.1.1.35). Catalysed by 3-hydroxyacyl-CoA dehydrogenase: BBD34_00260.
* 3-Oxohexanoyl-CoA <=> Butanoyl-CoA + Acetyl-CoA. Acetyl-CoA + Butanoyl-CoA <=> CoA + 3-Oxohexanoyl-CoA (R01177, EC 2.3.1.16, 2.3.1.9). Catalysed by acetyl-CoA C-acetyltransferase: BBD34_00385; acetyl-CoA acyltransferase: BBD34_00250.
* (S)-3-Hydroxybutanoyl-CoA <=> Acetoacetyl-CoA. (S)-3-Hydroxybutanoyl-CoA + NAD+ <=> Acetoacetyl-CoA + NADH + H+ (R01975, EC 1.1.1.35). Catalysed by 3-hydroxyacyl-CoA dehydrogenase: BBD34_00260.
* Acetoacetyl-CoA <=> Acetyl-CoA. 2 Acetyl-CoA <=> CoA + Acetoacetyl-CoA (R00238, EC 2.3.1.16, 2.3.1.9). Catalysed by acetyl-CoA C-acetyltransferase: BBD34_00385; acetyl-CoA acyltransferase: BBD34_00250.
* Hexadecanoic acid <=> Palmitoyl-CoA. ATP + Hexadecanoic acid + CoA <=> AMP + Palmitoyl-CoA + Diphosphate (R01280, EC 6.2.1.3). Catalysed by long-chain-fatty-acid---CoA ligase: BBD34_01290, BBD34_05250.
* Glutaryl-CoA => Crotonoyl-CoA. Glutaryl-CoA + FAD <=> FADH2 + Crotonoyl-CoA + CO2 (R02487, EC 1.3.8.6). Catalysed by glutaryl-CoA dehydrogenase: BBD34_00555, BBD34_13460.

Modules complete in this genome:
* beta-Oxidation, acyl-CoA synthesis (M00086)
